Organism: Seonamhaeicola aphaedonensis. Proteins placed by automatic annotation (unreviewed entries).

Sub-pathway: L-homoserine from L-aspartate
Step 1 of 3: aspartate kinase (EC 2.7.2.4). Genes: DFQ02_101479 (A0A3D9HLS5), DFQ02_101720 (A0A3D9HMH3)
  L-aspartate + ATP = 4-phospho-L-aspartate + ADP [RHEA:23776]
Step 1 of 3: aspartate kinase (EC 2.7.2.4); homoserine dehydrogenase (EC 1.1.1.3). Genes: DFQ02_102106 (A0A3D9HIN0), DFQ02_101329 (A0A3D9HLB9)
  L-aspartate + ATP = 4-phospho-L-aspartate + ADP [RHEA:23776]
  L-homoserine + NAD(+) = L-aspartate 4-semialdehyde + NADH + H(+) [RHEA:15757]
  L-homoserine + NADP(+) = L-aspartate 4-semialdehyde + NADPH + H(+) [RHEA:15761]
Step 2 of 3: aspartate-semialdehyde dehydrogenase (EC 1.2.1.11). Genes: asd (DFQ02_101733, A0A3D9HP82)
  L-aspartate 4-semialdehyde + phosphate + NADP(+) = 4-phospho-L-aspartate + NADPH + H(+) [RHEA:24284]

Sub-pathway: L-methionine from L-homocysteine (MetH route)
Step 1 of 1: methionine synthase (EC 2.1.1.13). Genes: DFQ02_101311 (A0A3D9HLK4)
  (6S)-5-methyl-5,6,7,8-tetrahydrofolate + L-homocysteine = (6S)-5,6,7,8-tetrahydrofolate + L-methionine [RHEA:11172]

Pathway: L-methionine biosynthesis via de novo pathway (amino-acid biosynthesis) in Seonamhaeicola aphaedonensis.
